# Glycerolipid metabolism - Acinetobacter thermotolerans
KEGG pathway atv00561
Organism: Acinetobacter thermotolerans (Prokaryotes > Bacteria > other Gammaproteobacteria > Acinetobacter)
Projected from a reference pathway through KEGG orthologs, so not all of it need apply to this organism.
Only part of this genome's gene assignments is listed here.
Class: Metabolism > Lipid metabolism

Reactions
- sn-Glycerol 3-phosphate => 1-Acyl-sn-glycerol 3-phosphate. sn-Glycerol 3-phosphate + Acyl-CoA <=> 1-Acyl-sn-glycerol 3-phosphate + CoA (R00851, EC 2.3.1.15). Catalysed by glycerol-3-phosphate O-acyltransferase: plsB (ABEF79_13720).
- Glycerol => sn-Glycerol 3-phosphate. ATP + Glycerol <=> ADP + sn-Glycerol 3-phosphate (R00847, EC 2.7.1.30). Catalysed by glycerol kinase: glpK (ABEF79_12075).
- D-Glycerate => 2-Phospho-D-glycerate. D-Glycerate + ATP <=> 2-Phospho-D-glycerate + ADP (R08572, EC 2.7.1.165). Catalysed by glycerate 2-kinase: ABEF79_02095.
